Organism: Glycine max
Source: MapMan bin assignment (MapMan store resource 533)

Genes assigned to this bin (2):
- LOC100305930 (uncharacterized LOC100305930)
- LOC100799564 (ferredoxin-thioredoxin reductase, variable chain)

MapMan bin: Redox homeostasis > thiol-based redox regulation > thioredoxin reductase activities > ferredoxin-dependent thioredoxin reductase (FTR) complex > subunit alpha
Identifier: 10.4.1.2.1
Parent bin: Redox homeostasis > thiol-based redox regulation > thioredoxin reductase activities > ferredoxin-dependent thioredoxin reductase (FTR) complex
